MapMan bin: RNA processing > pre-mRNA splicing > spliceosome-associated non-snRNP factor activities > SMU splicing factor complex > component SMU1
Species: Eucalyptus grandis
Database: MapMan bin assignment (PLAZA 5.0)
Identifier: 16.2.6.10.1
Parent bin: RNA processing > pre-mRNA splicing > spliceosome-associated non-snRNP factor activities > SMU splicing factor complex

Genes assigned to this bin (1):
- LOC104444537 (suppressor of mec-8 and unc-52 protein homolog 1)
